Cyanoamino acid metabolism - Enterococcus thailandicus
KEGG pathway eth00460
Organism: Enterococcus thailandicus (Prokaryotes > Bacteria > Bacilli > Enterococcus)
Projected from a reference pathway through KEGG orthologs, so not all of it need apply to this organism.
Class: Metabolism > Metabolism of other amino acids

## Reactions
- L-Asparagine => L-Aspartate. L-Asparagine + H2O <=> L-Aspartate + Ammonia (R00485, EC 3.5.1.1). Catalysed by L-asparaginase: CK496_09435.
- Dhurrin => (S)-4-Hydroxymandelonitrile. Dhurrin + H2O <=> (S)-4-Hydroxymandelonitrile + beta-D-Glucose (R10035, EC 3.2.1.21). Catalysed by beta-glucosidase: CK496_06730, CK496_06850, CK496_09255; beta-glucosidase: CK496_06140.
- Glycine <=> L-Serine. 5,10-Methylenetetrahydrofolate + Glycine + H2O <=> Tetrahydrofolate + L-Serine (R00945, EC 2.1.2.1). Catalysed by glycine hydroxymethyltransferase: glyA (CK496_10470).
- Prunasin => Mandelonitrile. Prunasin + H2O <=> Mandelonitrile + D-Glucose (R02558, EC 3.2.1.21). Catalysed by beta-glucosidase: CK496_06730, CK496_06850, CK496_09255; beta-glucosidase: CK496_06140.
- Amygdalin => Prunasin. Prunasin + D-Glucose <=> Amygdalin + H2O (R02985, EC 3.2.1.21). Catalysed by beta-glucosidase: CK496_06730, CK496_06850, CK496_09255; beta-glucosidase: CK496_06140.
- Lotaustralin => (2R)-2-Hydroxy-2-methylbutanenitrile. Lotaustralin + H2O <=> (2R)-2-Hydroxy-2-methylbutanenitrile + beta-D-Glucose (R10039, EC 3.2.1.21). Catalysed by beta-glucosidase: CK496_06730, CK496_06850, CK496_09255; beta-glucosidase: CK496_06140.
- Linamarin => Acetone cyanohydrin. Linamarin + H2O <=> Acetone cyanohydrin + beta-D-Glucose (R10040, EC 3.2.1.21). Catalysed by beta-glucosidase: CK496_06730, CK496_06850, CK496_09255; beta-glucosidase: CK496_06140.
